A KEGG organism pathway
Organism: Prescottella soli (Prokaryotes > Bacteria > Actinomycetota > Prescottella)
Genes are placed on KEGG's reference pathway by orthology. The organism may not use every step.
Only part of this genome's gene assignments is listed here.

[Reactions]
  L-Glutamate => gamma-L-Glutamyl-L-cysteine. ATP + L-Glutamate + L-Cysteine <=> ADP + Orthophosphate + gamma-L-Glutamyl-L-cysteine (R00894, EC 6.3.2.2). Catalysed by glutamate---cysteine ligase: egtA (ABI214_07060).
  5-Oxoproline => L-Glutamate. ATP + 5-Oxoproline + 2 H2O <=> ADP + Orthophosphate + L-Glutamate (R00251, EC 3.5.2.9). Catalysed by 5-oxoprolinase (ATP-hydrolysing): ABI214_10615.
  Glutathione => Glutathione disulfide. Hydrogen peroxide + 2 Glutathione <=> Glutathione disulfide + 2 H2O (R00274, EC 1.11.1.9). Catalysed by glutathione peroxidase: ABI214_22900.
  Cys-Gly => Glycine + L-Cysteine. Cys-Gly + H2O <=> L-Cysteine + Glycine (R00899, EC 3.4.11.2). Catalysed by aminopeptidase N: pepN (ABI214_14725), pepN (ABI214_23410).
  R-S-Cysteinylglycine => S-Substituted L-cysteine + Glycine. R-S-Cysteinylglycine + H2O <=> S-Substituted L-cysteine + Glycine (R04951, EC 3.4.11.2). Catalysed by aminopeptidase N: pepN.
  NADP+ => NADPH. 6-Phospho-D-gluconate + NADP+ <=> D-Ribulose 5-phosphate + CO2 + NADPH + H+ (R01528, EC 1.1.1.44). Catalysed by 6-phosphogluconate dehydrogenase: gndA (ABI214_01535), gnd (ABI214_10265), gnd (ABI214_13970).
  NADP+ => NADPH. beta-D-Glucose 6-phosphate + NADP+ <=> D-Glucono-1,5-lactone 6-phosphate + NADPH + H+ (R02736, EC 1.1.1.363, 1.1.1.49). Catalysed by glucose-6-phosphate 1-dehydrogenase: zwf (ABI214_02735).

The pathway described above: Glutathione metabolism - Prescottella soli
KEGG pathway psow00480
Class: Metabolism > Metabolism of other amino acids
